LRRTM1
Organism: Homo sapiens
Evidence: text mining, prediction, high-throughput screens or automatic expansion of pathway diagrams; not curated as such by hand
Identifier: Q86UE6
Protein name: Leucine-rich repeat transmembrane neuronal protein 1

Text-mined or predicted regulation:
Transcription factors without a cited paper, each regulates transcription of LRRTM1: E2F1 [RegNetwork, TRED, DoRothEA confidence D]; EGR1 [PAZAR, DoRothEA confidence D]